MapMan bin: RNA processing > RNA modification > tRNA methylation > TRM7-TRM732/TRM734 tRNA cytidine/guanosine-methyltransferase complex > component TRM734
Species: Spirodela polyrhiza
Database: MapMan bin assignment (PLAZA 5.0)
Identifier: 16.5.7.2.3
Parent bin: RNA processing > RNA modification > tRNA methylation > TRM7-TRM732/TRM734 tRNA cytidine/guanosine-methyltransferase complex

Genes assigned to this bin (1):
- Spipo3G0072200
